Mismatch repair - Mycobacterium basiliense
KEGG pathway mbai03430
Organism: Mycobacterium basiliense (Prokaryotes > Bacteria > Actinomycetota > Mycobacterium)
Genes are placed on KEGG's reference pathway by orthology. The organism may not use every step.
Class: Genetic Information Processing > Replication and repair

DNA mismatch repair (MMR) is a highly conserved biological pathway that plays a key role in maintaining genomic stability. MMR corrects DNA mismatches generated during DNA replication, thereby preventing mutations from becoming permanent in dividing cells. MMR also suppresses homologous recombination and was recently shown to play a role in DNA damage signaling. Defects in MMR are associated with genome-wide instability, predisposition to certain types of cancer including HNPCC, resistance to certain chemotherapeutic agents, and abnormalities in meiosis and sterility in mammalian systems. The Escherichia coli MMR pathway has been extensively studied and is well characterized. In E. coli, the mismatch-activated MutS-MutL-ATP complex licenses MutH to incise the nearest unmethylated GATC sequence. UvrD and an exonuclease generate a gap. This gap is filled by pol III and DNA ligase. The GATC sites are then methylated by Dam. Several human MMR proteins have been identified based on their homology to E. coli MMR proteins. These include human homologs of MutS and MutL. Although E. coli MutS and MutL proteins are homodimers, human MutS and MutL homologs are heterodimers. The role of hemimethylated dGATC sites as a signal for strand discrimination is not conserved from E. coli to human. Human MMR is presumed to be nick-directed in vivo, and is thought to discriminate daughter and template strands using a strand-specific nick.

Genes:
* uvrD1_2 (MB901379_03988): ATP-dependent DNA helicase UvrD1 [K03657; EC 5.6.2.4]
* uvrD1_1 (MB901379_01242): ATP-dependent DNA helicase UvrD1 [K03657; EC 5.6.2.4]
* uvrD2 (MB901379_01247): ATP-dependent DNA helicase UvrD2 [K03657; EC 5.6.2.4]
* xseA (MB901379_03816): Exodeoxyribonuclease 7 large subunit [K03601; EC 3.1.11.6]
* MB901379_03817: exodeoxyribonuclease VII small subunit [K03602; EC 3.1.11.6]
* ssb_1 (MB901379_00073): Helix-destabilizing protein [K03111]
* ssb_2 (MB901379_03392): Helix-destabilizing protein [K03111]
* dnaE (MB901379_02203): DNA polymerase III subunit alpha [K02337; EC 2.7.7.7]
* dnaN (MB901379_00002): DNA polymerase III subunit beta [K02338; EC 2.7.7.7]
* dnaX_2 (MB901379_04647): DNA polymerase III subunit gamma/tau [K02343; EC 2.7.7.7]
* MB901379_03315: DNA polymerase III subunit delta [K02340; EC 2.7.7.7]
* dnaX_1 (MB901379_04535): DNA polymerase III subunit gamma/tau [K02341; EC 2.7.7.7]
* polC_2 (MB901379_04637): DNA polymerase III PolC-type [K02342; EC 2.7.7.7]
* polC_1 (MB901379_02942): DNA polymerase III PolC-type [K02342; EC 2.7.7.7]
* ligA (MB901379_01506): DNA ligase [K01972; EC 6.5.1.2]
